L-arginine biosynthesis in Desulfofarcimen acetoxidans DSM 771

Class: Amino-acid biosynthesis. Proteins placed by automatic annotation (unreviewed entries).

Sub-pathway: N(2)-acetyl-L-ornithine from L-glutamate
Step 1 of 4: amino-acid N-acetyltransferase (EC 2.3.1.1); glutamate N-acetyltransferase (EC 2.3.1.35). Genes: argJ (Dtox_0567, C8W632)
  L-glutamate + acetyl-CoA = N-acetyl-L-glutamate + CoA + H(+) [RHEA:24292]
  N(2)-acetyl-L-ornithine + L-glutamate = N-acetyl-L-glutamate + L-ornithine [RHEA:15349]
Step 2 of 4: acetylglutamate kinase (EC 2.7.2.8). Genes: argB (Dtox_0568, C8W633)
  N-acetyl-L-glutamate + ATP = N-acetyl-L-glutamyl 5-phosphate + ADP [RHEA:14629]
Step 3 of 4: N-acetyl-gamma-glutamyl-phosphate reductase (EC 1.2.1.38). Genes: argC (Dtox_0566, C8W631)
  N-acetyl-L-glutamate 5-semialdehyde + phosphate + NADP(+) = N-acetyl-L-glutamyl 5-phosphate + NADPH + H(+) [RHEA:21588]
Step 4 of 4: acetylornithine transaminase (EC 2.6.1.11). Genes: argD (Dtox_0569, C8W634)
  N(2)-acetyl-L-ornithine + 2-oxoglutarate = N-acetyl-L-glutamate 5-semialdehyde + L-glutamate [RHEA:18049]

Sub-pathway: carbamoyl phosphate from bicarbonate
Step 1 of 1: carbamoyl-phosphate synthase (glutamine-hydrolyzing) (EC 6.3.5.5). Genes: carA (Dtox_2353, C8W0A9)
  hydrogencarbonate + L-glutamine + 2 ATP + H2O = carbamoyl phosphate + L-glutamate + 2 ADP + phosphate + 2 H(+) [RHEA:18633]
  L-glutamine + H2O = L-glutamate + NH4(+) [RHEA:15889]
Step 1 of 1: carbamoyl-phosphate synthase (glutamine-hydrolyzing) (EC 6.3.5.5); carbamoyl-phosphate synthase (ammonia) (EC 6.3.4.16). Genes: carB (Dtox_2352, C8W0A8)
  hydrogencarbonate + L-glutamine + 2 ATP + H2O = carbamoyl phosphate + L-glutamate + 2 ADP + phosphate + 2 H(+) [RHEA:18633]
  hydrogencarbonate + NH4(+) + 2 ATP = carbamoyl phosphate + 2 ADP + phosphate + 2 H(+) [RHEA:18029]

Sub-pathway: L-arginine from L-ornithine and carbamoyl phosphate
Step 2 of 3: argininosuccinate synthase (EC 6.3.4.5). Genes: argG (Dtox_0571, C8W636)
  L-citrulline + L-aspartate + ATP = 2-(N(omega)-L-arginino)succinate + AMP + diphosphate + H(+) [RHEA:10932]
Step 3 of 3: argininosuccinate lyase (EC 4.3.2.1). Genes: argH (Dtox_0572, C8W637)
  2-(N(omega)-L-arginino)succinate = fumarate + L-arginine [RHEA:24020]

Not placed at a step:
Other members. Genes: argR (Dtox_2580, C8W0X7)
